1-deoxy-D-xylulose 5-phosphate biosynthesis in Nocardia fluminea

Class: Metabolic intermediate biosynthesis. Proteins placed by automatic annotation (unreviewed entries).

Sub-pathway: 1-deoxy-D-xylulose 5-phosphate from D-glyceraldehyde 3-phosphate and pyruvate
Step 1 of 1: 1-deoxy-D-xylulose-5-phosphate synthase (EC 2.2.1.7). Genes: dxs (ATK86_5256, A0A2N3VGT4)
  D-glyceraldehyde 3-phosphate + pyruvate + H(+) = 1-deoxy-D-xylulose 5-phosphate + CO2 [RHEA:12605]
